Sulfur relay system - Stieleria magnilauensis
KEGG pathway smae04122
Organism: Stieleria magnilauensis (Prokaryotes > Bacteria > Planctomycetota > Stieleria)
Derived from the reference map by orthology, which does not show that the pathway is active here.
Only part of this genome's gene assignments is listed here.
Class: Genetic Information Processing > Folding, sorting and degradation

Interactions and regulation (reference wiring, genes placed by orthology):
- Key: -> activation, -| inhibition, => induced expression, =| repressed expression, --- binding, -+- dissociation, ..> indirect effect, -/- lost interaction, ... state change.
- nifS_1/iscS/nifS_2 -> moeB_1/moeZ_1

Genes:
- mnmA (TBK1r_23240): tRNA-uridine 2-sulfurtransferase [K00566; EC 2.8.1.13]
- thiS (TBK1r_67340): sulfur carrier protein [K03154]
- moaE (TBK1r_56660): molybdopterin synthase catalytic subunit [K03635; EC 2.8.1.12]
- moaC (TBK1r_33930): cyclic pyranopterin monophosphate synthase [K03637; EC 4.6.1.17]
- moaA_2 (TBK1r_40540): GTP 3',8-cyclase [K03639; EC 4.1.99.22]
- mog (TBK1r_04090): molybdopterin adenylyltransferase [K03831; EC 2.7.7.75]
- nifS_1 (TBK1r_24110): cysteine desulfurase [K04487; EC 2.8.1.7]
- iscS (TBK1r_56800): cysteine desulfurase [K04487; EC 2.8.1.7]
- nifS_2 (TBK1r_79780): cysteine desulfurase [K04487; EC 2.8.1.7]
- moeB_1 (TBK1r_21720): molybdopterin-synthase adenylyltransferase [K21029; EC 2.7.7.80]
- moeZ_1 (TBK1r_25300): sulfur-carrier protein adenylyltransferase/sulfurtransferase [K21147; EC 2.7.7.80, 2.7.7.-, 2.8.1.11, 2.8.1.-]
